Organism: Microcella alkaliphila JAM-AC0309, genome GCF_002355395.1 (Actinomycetota); 17 of 20 orthologous groups of one pathway present.

- PurF, Glutamine phosphoribosylpyrophosphate amidotransferase (COG0034; EC 2.4.2.14): CPY97_RS00140 (WP_096419783.1, 485 aa)
- PurD, Phosphoribosylamine-glycine ligase (COG0151; EC 6.3.4.13): CPY97_RS00155 (WP_096419789.1, 419 aa)
- PurN, Folate-dependent phosphoribosylglycinamide formyltransferase (COG0299; EC 2.1.2.2): CPY97_RS02820 (WP_096420662.1, 198 aa)
- PurU, Formyltetrahydrofolate hydrolase (COG0788; EC 3.5.1.10): CPY97_RS02895 (WP_096420688.1, 285 aa)
- PurL1, Phosphoribosylformylglycinamidine (FGAM) synthase, synthetase domain (COG0046; EC 6.3.5.3): CPY97_RS00205 (WP_173826841.1, 772 aa)
- PurL2, Phosphoribosylformylglycinamidine (FGAM) synthase, glutamine amidotransferase domain (COG0047; EC 6.3.5.3): CPY97_RS00185 (WP_096419799.1, 231 aa)
- PurS, Phosphoribosylformylglycinamidine (FGAM) synthase, PurS subunit (COG1828; EC 6.3.5.3): CPY97_RS00180 (WP_096419797.1, 90 aa)
- PurM, Phosphoribosylaminoimidazole (AIR) synthetase (COG0150; EC 6.3.3.1): CPY97_RS00135 (WP_096419781.1, 368 aa)
- PurK, Phosphoribosylaminoimidazole carboxylase (NCAIR synthetase) (COG0026; EC 6.3.4.18): CPY97_RS11305 (WP_096422811.1, 366 aa)
- PurE, Phosphoribosylcarboxyaminoimidazole (NCAIR) mutase (COG0041; EC 5.4.99.18): CPY97_RS11300 (WP_096423643.1, 172 aa)
- PurC, Phosphoribosylaminoimidazole-succinocarboxamide (SAICAR) synthase (COG0152; EC 6.3.2.6): CPY97_RS00160 (WP_231924104.1, 268 aa)
- PurB, Adenylosuccinate lyase (COG0015; EC 4.3.2.2): CPY97_RS00820 (WP_096419994.1, 461 aa)
- PurH, Phosphoribosylaminoimidazolecarboxamide formyltransferase (AICAR transformylase) (COG0138; EC 2.1.2.3): CPY97_RS02825 (WP_096420664.1, 533 aa)
- PurA, Adenylosuccinate synthase (COG0104; EC 6.3.4.4): CPY97_RS00325 (WP_096419842.1, 428 aa)
- GuaB, IMP dehydrogenase/GMP reductase (COG0516; EC 1.1.1.205): CPY97_RS02695 (WP_096420618.1, 500 aa), CPY97_RS02705 (WP_096420622.1, 372 aa), CPY97_RS10355 (WP_096422480.1, 479 aa)
- GuaA1, GMP synthase, glutamine amidotransferase domain (COG0518; EC 6.3.5.2): CPY97_RS02720 (WP_096420628.1, 525 aa), CPY97_RS07460 (WP_096421516.1, 233 aa), CPY97_RS10510 (WP_096422536.1, 238 aa)
- GuaA2, GMP synthase, PP-ATPase domain/subunit (COG0519; EC 6.3.5.2): CPY97_RS02720 (WP_096420628.1, 525 aa)
Not found in this genome: PurT (COG0027), PurP (COG1759), PurO (COG3363)

Pathway or system: Purine biosynthesis.
